OAS2: predicted functional interactions
Reactome functional interaction network. Organism: Homo sapiens.

OAS2 has a predicted functional interaction (classifier score) with EIF2AK2 (0.89), IFI44 (0.90), IFI44L (0.90), IFIH1 (0.89), IFIT1 (0.91), IFIT2 (0.88), IFIT3 (0.88), OAS3 (0.88), OASL (0.91).